443113 targets
Selaginella moellendorffii, PlantRegMap

Method: promoter scan with the factor's binding motif, no further support

Genes with the motif in their promoter (309):
100501, 100820, 104037, 105057, 105143, 105991, 107381, 107777, 109226, 109515, 109644, 111390, 111830, 113458, 115653, 117127, 117965, 118120, 118858, 120178, 121159, 121358, 124205, 125978, 126135,
126315, 126675, 126822, 126967, 12909, 129780, 13019, 133065, 133702, 136939, 137953, 139401, 141733, 143857, 14736, 149095, 149298, 149567, 154272, 154795, 159799, 164596, 164684, 165504, 16621,
166650, 167445, 167843, 170971, 171375, 17157, 174721, 177485, 177943, 179704, 180944, 184037, 1847, 19168, 19188, 19227, 19269, 20797, 2086, 20979, 22371, 228671, 229055, 230271, 230438,
231365, 232038, 233792, 235216, 25022, 26766, 267688, 268515, 270206, 270463, 271104, 28345, 28604, 29061, 31034, 32458, 33492, 34491, 35960, 36327, 37504, 3910, 39821, 402234, 402373,
402502, 402879, 402888, 402905, 402918, 403186, 403198, 403669, 404156, 404421, 404425, 404496, 404607, 404843, 405072, 405073, 405152, 405974, 406029, 406784, 407539, 407747, 407792, 407989, 408,
408487, 409317, 409483, 409880, 410043, 410053, 411109, 411805, 412349, 412431, 412557, 412752, 412882, 412885, 412965, 412991, 413038, 413235, 413288, 413357, 413427, 413431, 413642, 413647, 413707,
413925, 414121, 414325, 414678, 414679, 415108, 415299, 415627, 415907, 416206, 416246, 416613, 416710, 417050, 417176, 417562, 417771, 418039, 418271, 418819, 418826, 418969, 419125, 419294, 419461,
419677, 419692, 419861, 421106, 421269, 421552, 421553, 421554, 421715, 421889, 423036, 423313, 423325, 423446, 423931, 424087, 424583, 424611, 424787, 424886, 425123, 425377, 425492, 425631, 425742,
425831, 425957, 426374, 426545, 426717, 428501, 429283, 429394, 430028, 430167, 430325, 430924, 431095, 431347, 431565, 431601, 431784, 432178, 432329, 437304, 438187, 438333, 438334, 439188, 439738,
440620, 441356, 441572, 441799, 441800, 441888, 442030, 443671, 444031, 444529, 444671, 444702, 445286, 446032, 446094, 446843, 447078, 447112, 447436, 50901, 52119, 52345, 55054, 5766, 59934,
61612, 61778, 62746, 65366, 66841, 66845, 68039, 68072, 69727, 70488, 71305, 71675, 72636, 73360, 73854, 73856, 74249, 75504, 76044, 76417, 76873, 77340, 77597, 78040, 78436,
78525, 80512, 80859, 80895, 81737, 82738, 83100, 83207, 83463, 8432, 89486, 90598, 91192, 92194, 92278, 92988, 93109, 9414, 94230, 94273, 94334, 94666, 95239, 95652, 95943,
96116, 96340, 96362, 96926, 98012, 98256, 98264, 99286, 99517
